Organism: Capsicum annuum
Source: MapMan bin assignment (PLAZA 5.0)

Genes assigned to this bin (2):
- CAN.G756.37
- CAN.G874.61

MapMan bin: Phytohormone action > gibberellin > modification and degradation > gibberellin modification enzyme (ELA)
Identifier: 11.6.3.1
Parent bin: Phytohormone action > gibberellin > modification and degradation
